Gemmobacter-aquarius (paromita98/RECONSTRUCTION-OF-GENOME-SCALE-METABOLIC-MODEL): phytol degradation
Organism: Paragemmobacter aquarius
80 reactions and 16 genes.

1. 2,5-dioxopentanoate:NADP+ 5-oxidoreductase, EC 1.2.1.3, 1.1.1.70
   H2O + NADP + 2,5-Dioxopentanoate <=> 2 H+ + 2-Oxoglutarate + NADPH  (cytosol)
   Genes: NZ_CP028918_1_1433937_1432510 or NZ_CP028918_1_2025746_2024340 or NZ_CP028918_1_2453736_2452306 or NZ_CP028918_1_3376323_3377738 or NZ_CP028918_1_498098_499525 or NZ_CP028918_1_542245_540866 or NZ_CP028918_1_722600_724018

2. Ethanol:NAD+ oxidoreductase, EC 1.1.1.1
   NAD + Ethanol <=> H+ + NADH + Acetaldehyde  (cytosol)

3. Acetaldehyde:NAD+ oxidoreductase, EC 1.2.1.3, 1.1.1.70
   H2O + NAD + Acetaldehyde => 2 H+ + NADH + Acetate  (cytosol)
   Genes: NZ_CP028918_1_1433937_1432510 or NZ_CP028918_1_2025746_2024340 or NZ_CP028918_1_2453757_2452324 or NZ_CP028918_1_3376323_3377738 or NZ_CP028918_1_498095_499534 or NZ_CP028918_1_542245_540866 or NZ_CP028918_1_722576_724012

4. 3-aminopropanal:NAD+ oxidoreductase, EC 1.2.1.19, 1.5.1.35
   2 H+ + NADH + beta-Alanine <=> H2O + NAD + 3-Aminopropanal  (cytosol)
   Genes: NZ_CP028918_1_1433937_1432510 or NZ_CP028918_1_2025746_2024340 or NZ_CP028918_1_2453757_2452324 or NZ_CP028918_1_3376323_3377738 or NZ_CP028918_1_498095_499534 or NZ_CP028918_1_542245_540866 or NZ_CP028918_1_722576_724012

5. Glycerol:NAD+ oxidoreductase, EC 1.1.1.21, 1.1.1.139
   NAD + Glycerol <=> H+ + NADH + D-Glyceraldehyde  (cytosol)
   Genes: NZ_CP028918_1_2975306_2974503

6. D-Glyceraldehyde:NAD+ oxidoreductase, EC 1.2.1.3, 1.1.1.70
   H2O + NAD + D-Glyceraldehyde => 2 H+ + NADH + Glycerate  (cytosol)
   Genes: NZ_CP028918_1_2025746_2024340 or NZ_CP028918_1_2453757_2452324 or NZ_CP028918_1_3376323_3377738 or NZ_CP028918_1_498095_499534 or NZ_CP028918_1_542245_540866 or NZ_CP028918_1_722600_724018

7. Butanoate:CoA ligase (AMP-forming), EC 6.2.1.3
   ATP + CoA + Butyrate => PPi + H+ + AMP + Butyryl-CoA  (cytosol)

8. hexadecanoyl-CoA:NADP+ trans-2-oxidoreductase, EC 1.3.1.38
   H+ + NADPH + (2E)-Hexadecenoyl-CoA => NADP + Palmitoyl-CoA  (cytosol)
   Genes: NZ_CP028918_1_441942_442667

9. Palmitate:CoA ligase (AMP-forming), EC 6.2.1.3
   ATP + CoA + Palmitate => PPi + H+ + AMP + Palmitoyl-CoA  (cytosol)

10. 4-Aminobutyraldehyde:NAD+ oxidoreductase, EC 1.2.1.3, 1.1.1.70
   H2O + NADP + 4-Aminobutanal => 2 H+ + NADPH + GABA  (cytosol)
   Genes: NZ_CP028918_1_2025746_2024340 or NZ_CP028918_1_2453757_2452324 or NZ_CP028918_1_3376323_3377738 or NZ_CP028918_1_498095_499534 or NZ_CP028918_1_542245_540866 or NZ_CP028918_1_722600_724018

11. Retinol:NAD+ oxidoreductase, EC 1.1.1.105
   NAD + Retinol <=> H+ + NADH + Retinal  (cytosol)
   Genes: NZ_CP028918_1_379807_379010

12. Propane-1,3-diol:NAD+ 1-oxidoreductase, EC 1.1.1.1
   H+ + NADH + Propanal <=> NAD + Optal  (cytosol)

13. 4-aminobutanal:NAD+ 1-oxidoreductase, EC 1.2.1.19, 1.5.1.35
   H2O + NAD + 4-Aminobutanal => 2 H+ + NADH + GABA  (cytosol)
   Genes: NZ_CP028918_1_1433937_1432510 or NZ_CP028918_1_2025746_2024340 or NZ_CP028918_1_2453757_2452324 or NZ_CP028918_1_3376323_3377738 or NZ_CP028918_1_498095_499534 or NZ_CP028918_1_542245_540866 or NZ_CP028918_1_722600_724018

14. Phenylethylalcohol:NAD+ oxidoreductase, EC 1.1.1.1
   NAD + 2-phenylethanol <=> H+ + NADH + alpha-Tolualdehyde  (cytosol)

15. Indole-3-acetaldehyde:NAD+ oxidoreductase, EC 1.2.1.3, 1.1.1.70
   H2O + NAD + Indoleacetaldehyde <=> 2 H+ + NADH + Indoleacetate  (cytosol)
   Genes: NZ_CP028918_1_2025746_2024340 or NZ_CP028918_1_2453757_2452324 or NZ_CP028918_1_3376323_3377738 or NZ_CP028918_1_498095_499534 or NZ_CP028918_1_542245_540866 or NZ_CP028918_1_722600_724018

16. 2-Propyn-1-al:NAD+ oxidoreductase, EC 1.2.1.3, 1.1.1.70
   H2O + NAD + 2-Propyn-1-al <=> 2 H+ + NADH + Propynoate  (cytosol)
   Genes: NZ_CP028918_1_2025746_2024340 or NZ_CP028918_1_2453757_2452324 or NZ_CP028918_1_3376323_3377738 or NZ_CP028918_1_498095_499534 or NZ_CP028918_1_542245_540866 or NZ_CP028918_1_722600_724018

17. D-Glucuronolactone:NAD+ oxidoreductase, EC 1.2.1.3, 1.1.1.70
   2 H2O + NAD + Glucurone => 3 H+ + NADH + D-Glucarate  (cytosol)
   Genes: NZ_CP028918_1_2025746_2024340 or NZ_CP028918_1_2453757_2452324 or NZ_CP028918_1_3376323_3377738 or NZ_CP028918_1_498095_499534 or NZ_CP028918_1_542245_540866 or NZ_CP028918_1_722600_724018

18. 4-Trimethylammoniobutanal:NAD+ 1-oxidoreductase, EC 1.2.1.47
   H2O + NAD + 4-Trimethylammoniobutanal <=> 2 H+ + NADH + gamma-butyrobetaine  (cytosol)
   Genes: NZ_CP028918_1_1433931_1432528 or NZ_CP028918_1_2025746_2024340 or NZ_CP028918_1_2453730_2452324 or NZ_CP028918_1_3376323_3377738 or NZ_CP028918_1_498095_499534 or NZ_CP028918_1_542245_540866 or NZ_CP028918_1_722600_724018

19. 3,4-Dihydroxyphenylacetaldehyde:NAD+ oxidoreductase, EC 1.2.1.3, 1.1.1.70
   H2O + NAD + Protocatechuatealdehyde <=> 2 H+ + NADH + Homoprotocatechuate  (cytosol)
   Genes: NZ_CP028918_1_1433937_1432510 or NZ_CP028918_1_2025746_2024340 or NZ_CP028918_1_2453757_2452324 or NZ_CP028918_1_3376323_3377738 or NZ_CP028918_1_498080_499537 or NZ_CP028918_1_542245_540866 or NZ_CP028918_1_722600_724018

20. trans-Oct-2-enoyl-CoA reductase, EC 1.3.1.38
   H+ + NADPH + (2E)-Octenoyl-CoA => NADP + Octanoyl-CoA  (cytosol)
   Genes: NZ_CP028918_1_441942_442667

21. trans-Dodec-2-enoyl-CoA reductase, EC 1.3.1.38
   H+ + NADPH + (2E)-Dodecenoyl-CoA => NADP + Lauroyl-CoA  (cytosol)
   Genes: NZ_CP028918_1_441942_442667

22. (S)-Methylmalonate semialdehyde:NAD+ oxidoreductase, EC 1.2.1.3, 1.1.1.70
   H2O + NAD + 3-Oxo-2-methylpropanoate <=> 2 H+ + NADH + Methylmalonate  (cytosol)
   Genes: NZ_CP028918_1_2025746_2024340 or NZ_CP028918_1_2453757_2452324 or NZ_CP028918_1_3376323_3377738 or NZ_CP028918_1_498095_499534 or NZ_CP028918_1_542245_540866 or NZ_CP028918_1_722600_724018

23. trans-Tetradec-2-enoyl-CoA reductase, EC 1.3.1.38
   H+ + NADPH + (2E)-Tetradecenoyl-CoA => NADP + Myristoyl-CoA  (cytosol)
   Genes: NZ_CP028918_1_441942_442667

24. Imidazole acetaldehyde:NAD+ oxidoreductase, EC 1.2.1.3, 1.1.1.70
   H2O + NAD + Imidazole acetaldehyde <=> 2 H+ + NADH + 4-Imidazoleacetate  (cytosol)
   Genes: NZ_CP028918_1_2025746_2024340 or NZ_CP028918_1_2453757_2452324 or NZ_CP028918_1_3376323_3377738 or NZ_CP028918_1_498095_499534 or NZ_CP028918_1_542245_540866 or NZ_CP028918_1_722600_724018

25. 4-Hydroxyphenylethanol:NAD+ oxidoreductase, EC 1.1.1.1
   NAD + Tyrosol <=> H+ + NADH + 4-Hydroxyphenylacetaldehyde  (cytosol)

26. trans-Dec-2-enoyl-CoA reductase, EC 1.3.1.38
   H+ + NADPH + (2E)-Decenoyl-CoA => NADP + Decanoyl-CoA  (cytosol)
   Genes: NZ_CP028918_1_441942_442667

27. rxn03282, EC 1.1.1.1
   NAD + 5beta-Cholestane-3alpha,7alpha,26-triol <=> H+ + NADH + 3alpha,7alpha-Dihydroxy-5beta-cholestan-26-al  (cytosol)

28. 3alpha,7alpha-Dihydroxy-5beta-cholestan-26-al:NAD+ oxidoreductase, EC 1.2.1.3, 1.1.1.70
   H2O + NAD + 3alpha,7alpha-Dihydroxy-5beta-cholestan-26-al <=> 2 H+ + NADH + 3alpha,7alpha-Dihydroxy-5beta-cholestanate  (cytosol)
   Genes: NZ_CP028918_1_2025746_2024340 or NZ_CP028918_1_2453757_2452324 or NZ_CP028918_1_3376323_3377738 or NZ_CP028918_1_498095_499534 or NZ_CP028918_1_542245_540866 or NZ_CP028918_1_722600_724018

29. 3,4-Dihydroxyphenylethyleneglycol:NAD+ oxidoreductase, EC 1.1.1.1
   NAD + 3,4-Dihydroxyphenylethyleneglycol <=> H+ + NADH + 3,4-Dihydroxymandelaldehyde  (cytosol)

30. 3,4-Dihydroxymandelaldehyde:NAD+ oxidoreductase, EC 1.2.1.3, 1.1.1.70
   H2O + NAD + 3,4-Dihydroxymandelaldehyde <=> 2 H+ + NADH + Dihydroxymandelic acid  (cytosol)
   Genes: NZ_CP028918_1_1433937_1432510 or NZ_CP028918_1_2025746_2024340 or NZ_CP028918_1_2453757_2452324 or NZ_CP028918_1_3376323_3377738 or NZ_CP028918_1_498095_499534 or NZ_CP028918_1_542245_540866 or NZ_CP028918_1_722576_724012

31. 3-Methoxy-4-hydroxyphenylglycolaldehyde:NAD+ oxidoreductase, EC 1.2.1.3, 1.1.1.70
   H2O + NAD + 3-Methoxy-4-hydroxyphenylglycolaldehyde <=> 2 H+ + NADH + Vanillylmandelic acid  (cytosol)
   Genes: NZ_CP028918_1_1433937_1432510 or NZ_CP028918_1_2025746_2024340 or NZ_CP028918_1_2453757_2452324 or NZ_CP028918_1_3376323_3377738 or NZ_CP028918_1_498095_499534 or NZ_CP028918_1_542245_540866 or NZ_CP028918_1_722576_724012

32. 5-Hydroxyindoleacetaldehyde:NAD+ oxidoreductase, EC 1.2.1.3, 1.1.1.70
   H2O + NAD + 5-Hydroxyindoleacetaldehyde <=> 2 H+ + NADH + 5-Hydroxyindoleacetate  (cytosol)
   Genes: NZ_CP028918_1_2025746_2024340 or NZ_CP028918_1_2453757_2452324 or NZ_CP028918_1_3376323_3377738 or NZ_CP028918_1_498095_499534 or NZ_CP028918_1_542245_540866 or NZ_CP028918_1_722600_724018

33. N4-Acetylaminobutanal:NAD+ oxidoreductase, EC 1.2.1.3, 1.1.1.70
   H2O + NAD + N4-Acetylaminobutanal <=> 2 H+ + NADH + 4-Acetamidobutanoate  (cytosol)
   Genes: NZ_CP028918_1_2025746_2024340 or NZ_CP028918_1_2453757_2452324 or NZ_CP028918_1_3376323_3377738 or NZ_CP028918_1_498095_499534 or NZ_CP028918_1_542245_540866 or NZ_CP028918_1_722600_724018

34. Chloroacetaldehyde:NAD+ oxidoreductase, EC 1.2.1.3, 1.1.1.70
   H2O + NAD + 2-Chloroethanal <=> 2 H+ + NADH + Chloroacetic acid  (cytosol)
   Genes: NZ_CP028918_1_2025746_2024340 or NZ_CP028918_1_2453757_2452324 or NZ_CP028918_1_3376323_3377738 or NZ_CP028918_1_498095_499534 or NZ_CP028918_1_542245_540866 or NZ_CP028918_1_722600_724018

35. 3-Methylbutanol:NAD(P) oxidoreductase, EC 1.1.1.1
   NAD + Isoamyl alcohol <=> H+ + NADH + 3-Methylbutanal  (cytosol)

36. Aldehyde:NAD+ oxidoreductase, EC 1.2.1.3, 1.1.1.70
   H2O + NAD + Perillaldehyde <=> 2 H+ + NADH + Perillic acid  (cytosol)
   Genes: NZ_CP028918_1_2025746_2024340 or NZ_CP028918_1_2453757_2452324 or NZ_CP028918_1_3376323_3377738 or NZ_CP028918_1_498095_499534 or NZ_CP028918_1_542245_540866 or NZ_CP028918_1_722600_724018

37. 1-hydroxymethylnaphthalene:NAD+ oxidoreductase, EC 1.1.1.1
   NAD + 1-Naphthalenemethanol <=> H+ + NADH + 1-Naphthaldehyde  (cytosol)

38. (2-naphthyl)methanol:NAD+ oxidoreductase, EC 1.1.1.1
   NAD + (2-Naphthyl)methanol <=> H+ + NADH + 2-Naphthaldehyde  (cytosol)

39. trans-Hex-2-enoyl-CoA reductase, EC 1.3.1.38
   H+ + NADPH + (2E)-Hexenoyl-CoA => NADP + Hexanoyl-CoA  (cytosol)
   Genes: NZ_CP028918_1_441942_442667

40. Trichloroethanol:NAD+ oxidoreductase, EC 1.1.1.1
   H+ + NADH + Chloral hydrate => H2O + NAD + Trichloroethanol  (cytosol)

41. FACOAL140(ISO), EC 6.2.1.3
   ATP + CoA + fa1 => PPi + AMP + fa1coa  (cytosol)

42. FACOAL150(anteiso), EC 6.2.1.3
   ATP + CoA + fa4 => PPi + AMP + fa4coa  (cytosol)

43. FACOAL150(ISO), EC 6.2.1.3
   ATP + CoA + fa3 => PPi + AMP + fa3coa  (cytosol)

44. FACOAL160(ISO), EC 6.2.1.3
   ATP + CoA + fa6 => PPi + AMP + fa6coa  (cytosol)

45. FACOAL170(anteiso), EC 6.2.1.3
   ATP + CoA + fa12 => PPi + AMP + fa12coa  (cytosol)

46. FACOAL170(ISO), EC 6.2.1.3
   ATP + CoA + fa11 => PPi + AMP + fa11coa  (cytosol)

47. acyl-coenzyme A ligase, EC 6.2.1.3
   ATP + CoA + Myristic acid => PPi + H+ + AMP + Myristoyl-CoA  (cytosol)

48. rxn07575, EC 1.3.1.38
   NADPH + (2E)-Octadecenoyl-CoA => NADP + strcoa  (cytosol)
   Genes: NZ_CP028918_1_441942_442667

49. fatty-acid-CoA ligase (decanoate transport via vectoral Co-A coupling), EC 6.2.1.3
   ATP [cytosol] + CoA [cytosol] + H+ [extracellular space] + Decanoate [extracellular space] => PPi [cytosol] + 2 H+ [cytosol] + AMP [cytosol] + Decanoyl-CoA [cytosol]

50. fatty-acid-CoA ligase (dodecanoate transport via vectoral Co-A coupling), EC 6.2.1.3
   ATP [cytosol] + CoA [cytosol] + H+ [extracellular space] + ddca [extracellular space] => PPi [cytosol] + 2 H+ [cytosol] + AMP [cytosol] + Lauroyl-CoA [cytosol]

51. fatty-acid-CoA ligase (tetradecanoate transport via vectoral Co-A coupling), EC 6.2.1.3
   ATP [cytosol] + CoA [cytosol] + H+ [extracellular space] + Myristic acid [extracellular space] => PPi [cytosol] + 2 H+ [cytosol] + AMP [cytosol] + Myristoyl-CoA [cytosol]

52. fatty-acid-CoA ligase (tetradecenoate transport via vectoral Co-A coupling), EC 6.2.1.3
   ATP [cytosol] + CoA [cytosol] + H+ [extracellular space] + tetradecenoate [extracellular space] => PPi [cytosol] + H+ [cytosol] + AMP [cytosol] + Tetradecenoyl-CoA [cytosol]

53. fatty-acid-CoA ligase (hexadecanoate transport via vectoral Co-A coupling), EC 6.2.1.3
   ATP [cytosol] + CoA [cytosol] + H+ [extracellular space] + Palmitate [extracellular space] => PPi [cytosol] + 2 H+ [cytosol] + AMP [cytosol] + Palmitoyl-CoA [cytosol]

54. fatty-acid-CoA ligase (hexadecenoate transport via vectoral Co-A coupling), EC 6.2.1.3
   ATP [cytosol] + CoA [cytosol] + H+ [extracellular space] + hexadecenoate [extracellular space] => PPi [cytosol] + H+ [cytosol] + AMP [cytosol] + Hexadecenoyl-CoA [cytosol]

55. fatty-acid-CoA ligase (octadecanoate transport via vectoral Co-A coupling), EC 6.2.1.3
   ATP [cytosol] + CoA [cytosol] + H+ [extracellular space] + ocdca [extracellular space] => PPi [cytosol] + 2 H+ [cytosol] + AMP [cytosol] + strcoa [cytosol]

56. fatty-acid-CoA ligase (octadecenoate transport via vectoral Co-A coupling), EC 6.2.1.3
   ATP [cytosol] + CoA [cytosol] + H+ [extracellular space] + octadecenoate [extracellular space] => PPi [cytosol] + H+ [cytosol] + AMP [cytosol] + Octadecenoyl-CoA [cytosol]

57. fatty-acid-CoA ligase (hexanoate transport via vectoral Co-A coupling), EC 6.2.1.3
   ATP [cytosol] + CoA [cytosol] + H+ [extracellular space] + Hexanoate [extracellular space] => PPi [cytosol] + 2 H+ [cytosol] + AMP [cytosol] + Hexanoyl-CoA [cytosol]

58. fatty-acid-CoA ligase (octanoate transport via vectoral Co-A coupling), EC 6.2.1.3
   ATP [cytosol] + CoA [cytosol] + H+ [extracellular space] + octanoate [extracellular space] => PPi [cytosol] + 2 H+ [cytosol] + AMP [cytosol] + Octanoyl-CoA [cytosol]

59. fatty-acid--CoA ligase (octadecynoate), EC 6.2.1.3
   ATP + CoA + octadecynoate => PPi + AMP + Octadecynoyl-CoA  (cytosol)

60. acyl-coenzyme A ligase, EC 6.2.1.3
   ATP + CoA + ocdca => PPi + H+ + AMP + strcoa  (cytosol)

61. acyl-coenzyme A ligase, EC 6.2.1.3
   ATP + CoA + ddca => PPi + H+ + AMP + Lauroyl-CoA  (cytosol)

62. fatty-acid--CoA ligase (decanoate), peroxisomal, EC 6.2.1.3
   ATP + CoA + Decanoate => PPi + H+ + AMP + Decanoyl-CoA  (cytosol)

63. 1-octanal dehydrogenase (NAD+), EC 1.2.1.3, 1.1.1.70
   H2O + NAD + octanal <=> 2 H+ + NADH + octanoate  (cytosol)
   Genes: NZ_CP028918_1_2025746_2024340 or NZ_CP028918_1_2453757_2452324 or NZ_CP028918_1_3376323_3377738 or NZ_CP028918_1_498095_499534 or NZ_CP028918_1_542245_540866 or NZ_CP028918_1_722600_724018

64. octanoyl-CoA ligase, EC 6.2.1.3
   ATP + CoA + octanoate => PPi + H+ + AMP + Octanoyl-CoA  (cytosol)

65. fatty aldehyde dehydrogenase, EC 1.2.1.3, 1.1.1.70
   H2O + NAD + 1-Octanal <=> 2 H+ + NADH + octanoate  (cytosol)
   Genes: NZ_CP028918_1_2025746_2024340 or NZ_CP028918_1_2453757_2452324 or NZ_CP028918_1_3376323_3377738 or NZ_CP028918_1_498095_499534 or NZ_CP028918_1_542245_540866 or NZ_CP028918_1_722600_724018

66. fatty-acid--CoA ligase (Iso-C16:1), EC 6.2.1.3
   ATP + CoA + Fatty acid (Iso-C16:1) <=> PPi + H+ + AMP + Iso-C16:1 CoA  (cytosol)

67. fatty-acid--CoA ligase (anteiso-C17:1), EC 6.2.1.3
   ATP + CoA + Fatty acid (Anteiso-C17:1) <=> PPi + H+ + AMP + Anteiso-C17:1 CoA  (cytosol)

68. fatty-acid--CoA ligase (Iso-C17:1), EC 6.2.1.3
   ATP + CoA + Fatty acid (Iso-C17:1) <=> PPi + H+ + AMP + Iso-C17:1 CoA  (cytosol)

69. fatty-acid--CoA ligase (Iso-C14:0), EC 6.2.1.3
   ATP + CoA + fa1 => PPi + AMP + Iso-C14:0 CoA  (cytosol)

70. fatty-acid--CoA ligase (anteiso-C15:0), EC 6.2.1.3
   ATP + CoA + fa4 => PPi + AMP + Anteiso-C15:0 CoA  (cytosol)

71. fatty-acid--CoA ligase (Iso-C15:0), EC 6.2.1.3
   ATP + CoA + fa3 => PPi + AMP + Iso-C15:0 CoA  (cytosol)

72. fatty-acid--CoA ligase (Iso-C16:0), EC 6.2.1.3
   ATP + CoA + fa6 => PPi + AMP + Iso-C16:0 CoA  (cytosol)

73. fatty-acid--CoA ligase (Iso-C17:0), EC 6.2.1.3
   ATP + CoA + fa11 => PPi + AMP + Iso-C17:0 CoA  (cytosol)

74. alcophosphamide:NAD+ oxidoreductase, EC 1.1.1.1
   H+ + NADH + Aldophosphamide <=> NAD + Alcophosphamide  (cytosol)

75. 2-phenyl-1,3-propanediol monocarbamate:NAD+ oxidoreductase, EC 1.1.1.1
   NAD + 2-Phenyl-1,3-propanediol monocarbamate <=> H+ + NADH + 3-Carbamoyl-2-phenylpropionaldehyde  (cytosol)

76. 4-hydroxy-5-phenyltetrahydro-1,3-oxazin-2-one:NAD+ oxidoreductase, EC 1.1.1.1
   NAD + 4-Hydroxy-5-phenyltetrahydro-1,3-oxazin-2-one <=> H+ + NADH + 5-Phenyl-1,3-oxazinane-2,4-dione  (cytosol)

77. acyl coa transferase (c18:1(c9)), EC 6.2.1.3
   ATP + CoA + Oleate => PPi + H+ + AMP + cis-octadec-9-enoyl-coa  (cytosol)

78. trans-3-Chloro-2-propene-1-ol:NAD+ oxidoreductase, EC 1.1.1.1
   NAD + trans-3-Chloro-2-propene-1-ol <=> H+ + NADH + 3-Chloroallyl aldehyde  (cytosol)

79. cis-3-Chloro-2-propene-1-ol:NAD+ oxidoreductase, EC 1.1.1.1
   NAD + cis-3-Chloro-2-propene-1-ol <=> H+ + NADH + cis-3-Chloroallyl aldehyde  (cytosol)

80. 3-Butyn-1-al:NAD+ oxidoreductase, EC 1.2.1.3, 1.1.1.70
   H2O + NAD + 3-Butyn-1-al <=> 2 H+ + NADH + 3-Butynoate  (cytosol)
   Genes: NZ_CP028918_1_2025746_2024340 or NZ_CP028918_1_2453757_2452324 or NZ_CP028918_1_3376323_3377738 or NZ_CP028918_1_498095_499534 or NZ_CP028918_1_542245_540866 or NZ_CP028918_1_722600_724018

Genes: NZ_CP028918_1_1433937_1432510, NZ_CP028918_1_2025746_2024340, NZ_CP028918_1_2453736_2452306, NZ_CP028918_1_3376323_3377738, NZ_CP028918_1_498098_499525, NZ_CP028918_1_542245_540866, NZ_CP028918_1_722600_724018, NZ_CP028918_1_2453757_2452324, NZ_CP028918_1_498095_499534, NZ_CP028918_1_722576_724012, NZ_CP028918_1_2975306_2974503, NZ_CP028918_1_441942_442667, NZ_CP028918_1_379807_379010, NZ_CP028918_1_1433931_1432528, NZ_CP028918_1_2453730_2452324, NZ_CP028918_1_498080_499537